# Cell wall organisation > hemicellulose > arabinogalactan

Organism: Setaria italica
Source: MapMan bin assignment (PLAZA 5.0)

Cell wall organisation > hemicellulose > arabinogalactan > biosynthesis (16):
- Seita.1G077800
- Seita.1G202600
- Seita.2G226400
- Seita.3G113100
- Seita.3G181400
- Seita.3G234000
- Seita.3G407700
- Seita.4G067900
- Seita.4G261300
- Seita.5G388900
- Seita.5G400500
- Seita.6G085400
- Seita.7G159600
- Seita.8G033500
- Seita.8G033700
- Seita.9G182200

Cell wall organisation > hemicellulose > arabinogalactan > modification (2):
Seita.5G401400 Seita.9G502100

Identifier: 21.2.5
Parent bin: Cell wall organisation > hemicellulose
Child terms with annotated genes: Cell wall organisation > hemicellulose > arabinogalactan > biosynthesis (16); Cell wall organisation > hemicellulose > arabinogalactan > modification (2)
